Organism: Marchantia polymorpha
Source: MapMan bin assignment (PLAZA 5.0)

Component (2):
Mapoly0092s0011, Mapoly0166s0006

Component (1):
Mapoly0027s0102

MapMan bin: RNA biosynthesis > RNA polymerase II-dependent transcription > transcription elongation > SPT4-SPT5 transcription elongation complex
Identifier: 15.3.5.3
Parent bin: RNA biosynthesis > RNA polymerase II-dependent transcription > transcription elongation
Child terms with annotated genes: RNA biosynthesis > RNA polymerase II-dependent transcription > transcription elongation > SPT4-SPT5 transcription elongation complex > component SPT4 (2); RNA biosynthesis > RNA polymerase II-dependent transcription > transcription elongation > SPT4-SPT5 transcription elongation complex > component SPT5 (1)
